Organism: Anaerolinea thermophila UNI-1. Proteins placed by automatic annotation (unreviewed entries).

Member: phosphoenolpyruvate guanylyltransferase (EC 2.7.7.105). Genes: fbiD (ANT_14440, E8N4V8)
  phosphoenolpyruvate + GTP + H(+) = enolpyruvoyl-2-diphospho-5'-guanosine + diphosphate [RHEA:30519]

Pathway: coenzyme F420 biosynthesis (cofactor biosynthesis) in Anaerolinea thermophila UNI-1.
